Organism: Duganella aquatilis. Proteins placed by automatic annotation (unreviewed entries).

Other members. Genes: GJ698_01970 (A0A844CQ64), GJ698_01990 (A0A844CVR0), GJ698_01980 (A0A844D6N1)

Pathway: alginate biosynthesis (glycan biosynthesis) in Duganella aquatilis.
